One subsystem of Psolitum (Penicillium-GEMs), a genome-scale metabolic model of Penicillium solitum: 6 reactions and 2 genes.
The model file names no subsystems; reactions are grouped by the subsystem or pathway that their identifiers have in BiGG, VMH, KEGG or MetaCyc, so a group may be only a fragment of its pathway.

- an N-terminal L-alanyl-[protein] + acetyl-CoA → H+ + an N-terminal Nalpha-acetyl-L-alanyl-[protein] + CoA in the CCO-CYTOSOL. no name ENZRXN-24940, encoded by (PENSP10T00000004183) and (PENSP10T00000003460).
- acetyl-CoA + an N-terminal cysteinyl-[protein] → H+ + an N-terminal Nalpha-acetyl-L-cysteinyl-[protein] + CoA in the CCO-CYTOSOL. no name ENZRXN-24941, encoded by (PENSP10T00000003460) and (PENSP10T00000004183).
- acetyl-CoA + an N-terminal glycyl-[protein] → CoA + an N-terminal Nalpha-acetyl-glycyl-[protein] + H+ in the CCO-CYTOSOL. no name ENZRXN-24942, encoded by (PENSP10T00000003460) and (PENSP10T00000004183).
- an N-terminal L-seryl-[protein] + acetyl-CoA → H+ + CoA + an N-terminal Nalpha-acetyl-L-seryl-[protein] in the CCO-CYTOSOL. no name ENZRXN-24943, encoded by (PENSP10T00000004183) and (PENSP10T00000003460).
- an N-terminal L-valyl-[protein] + acetyl-CoA → an N-terminal Nalpha-acetyl-L-valyl-[protein] + H+ + CoA in the CCO-CYTOSOL. no name ENZRXN-24939, encoded by (PENSP10T00000004183) and (PENSP10T00000003460).
- an N-terminal L-threonyl-[protein] + acetyl-CoA → CoA + an N-terminal Nalpha-acetyl-L-threonyl-[protein] + H+ in the CCO-CYTOSOL. no name ENZRXN-24944, encoded by (PENSP10T00000004183) and (PENSP10T00000003460).

Genes: PENSP10T00000004183, PENSP10T00000003460

Subsystem: Ac/N-end rule pathway